Pathway: Sulfur metabolism - Schaalia turicensis
KEGG pathway stuc00920
Organism: Schaalia turicensis (Prokaryotes > Bacteria > Actinomycetota > Schaalia)
Genes are placed on KEGG's reference pathway by orthology. The organism may not use every step.
Class: Metabolism > Energy metabolism

[Cysteine biosynthesis, serine => cysteine (module M00021, complete in this genome)]
1) L-Serine => O-Acetyl-L-serine. L-Serine + Acetyl-CoA <=> O-Acetyl-L-serine + CoA (R00586, EC 2.3.1.30). Catalysed by serine O-acetyltransferase: cysE (G5S47_04835).
2) O-Acetyl-L-serine + Hydrogen sulfide => L-Cysteine. O-Acetyl-L-serine + Hydrogen sulfide <=> L-Cysteine + Acetate (R00897, EC 2.5.1.47). Catalysed by cysteine synthase: cysK (G5S47_04830).

[Further reactions]
  Thiosulfate => Sulfite. Thiosulfate + Cyanide ion <=> Sulfite + Thiocyanate (R01931, EC 2.8.1.1). Catalysed by thiosulfate sulfurtransferase: G5S47_02035.

[Modules complete in this genome]
  Cysteine biosynthesis, serine => cysteine (M00021)
